One subsystem of ecModel_batch_curated (Yeast-Species-GEMs, ec_Lachancea_thermotolerans_GEM), a genome-scale metabolic model of Lachancea thermotolerans: 34 reactions and 21 genes.

- acetaldehyde + H2O + NAD => acetate + 2 H+ + NADH in the mitochondrion. aldehyde dehydrogenase (acetylaldehyde, NAD) (EC 1.2.1.5), encoded by ALD4.
- acetaldehyde + H2O + NADP(+) => acetate + 2 H+ + NADPH in the mitochondrion. aldehyde dehydrogenase (acetylaldehyde, NADP) (EC 1.2.1.5), encoded by ALD5 or ALD4.
- H2O + indol-3-ylacetaldehyde + NAD => 2 H+ + indole-3-acetate + NADH in the mitochondrion. aldehyde dehydrogenase (indole-3-acetaldehyde, NAD) (EC 1.2.1.5), encoded by ALD4.
- H2O + indol-3-ylacetaldehyde + NADP(+) => 2 H+ + indole-3-acetate + NADPH in the mitochondrion. aldehyde dehydrogenase (indole-3-acetaldehyde, NADP) (EC 1.2.1.5), encoded by ALD5 or ALD4.
- 4-aminobutanal + H2O + NAD => gamma-aminobutyrate + 2 H+ + NADH in the mitochondrion. Aminobutyraldehyde dehydrogenase (EC 1.2.1.5), encoded by ALD4.
- L-tryptophan + oxygen => N-formyl-L-kynurenine in the cytoplasm. L-tryptophan:oxygen 2,3-oxidoreductase (decyclizing) (EC 1.13.11.52), encoded by BNA2.
- H2O + N-formyl-L-kynurenine => formate + H+ + L-kynurenine in the cytoplasm. N-formyl-L-kynurenine amidohydrolase (EC 3.5.1.9), encoded by BNA7.
- L-kynurenine + pyruvate => L-alanine + kynurenic acid in the cytoplasm. kynurenine aminotransferase (EC 2.6.1.7), encoded by BNA3.
- L-alanine + kynurenic acid => L-kynurenine + pyruvate in the cytoplasm. kynurenine aminotransferase (reversible) (EC 2.6.1.7), encoded by BNA3.
- H2O + L-kynurenine + 0.0012077 prot_C5DKW4 => anthranilate + H+ + L-alanine in the cytoplasm. kynureninase (No1), encoded by BNA5.
- H+ + L-kynurenine + NADPH + oxygen + 0.00013684 prot_C5DE27 => 3-hydroxy-L-kynurenine + H2O + NADP(+) in the cytoplasm. kynurenine 3-monooxygenase (No1), encoded by BNA4.
- 3-hydroxy-L-kynurenine + H2O + 7.9365e-05 prot_C5DKW4 => 3-hydroxyanthranilate + L-alanine in the cytoplasm. 3-hydroxy-L-kynurenine hydrolase (No1), encoded by BNA5.
- acetaldehyde + H2O + NADP(+) => acetate + 2 H+ + NADPH in the cytoplasm. aldehyde dehydrogenase (acetaldehyde, NADP) (EC 1.2.1.4), encoded by ALD6.
- H2O + indol-3-ylacetaldehyde + NADP(+) => 2 H+ + indole-3-acetate + NADPH in the cytoplasm. aldehyde dehydrogenase (indole-3-acetaldehyde, NADP) (EC 1.2.1.4), encoded by ALD6.
- H+ + 2 N-formyl-L-tyrosine + NADPH => N,N'-diformyldityrosine + NADP(+) in the cytoplasm. N-formyltyrosine oxidase (EC 1.14.14.-), encoded by DIT2 and DIT1.
- cerotic acid + phytosphingosine => ceramide-2 (C26) in the endoplasmic reticulum. phytoceramidase (EC 1.14.14.-), encoded by DIT2.
- 2 hydrogen peroxide + 3.268e-10 prot_C5DLD8 => 2 H2O + oxygen in the cytoplasm. catalase (No1), encoded by CTT1.
- 2 hydrogen peroxide [peroxisome] + 1.2346e-07 prot_C5DID4 [cytoplasm] => 2 H2O [peroxisome] + oxygen [peroxisome]. catalase (No1), encoded by CTA1.
- 2-oxoadipic acid + L-glutamate => 2-oxoglutarate + L-2-aminoadipate in the cytoplasm. 2-aminoadipate transaminase (EC 2.6.1.39, 2.6.1.57, 2.6.1.7), encoded by YER152C or ARO8 or BNA3.
- 2-oxoglutarate + L-phenylalanine => keto-phenylpyruvate + L-glutamate in the cytoplasm. phenylalanine transaminase (EC 2.6.1.39, 2.6.1.57), encoded by ARO8.
- keto-phenylpyruvate + L-glutamate => 2-oxoglutarate + L-phenylalanine in the cytoplasm. phenylalanine transaminase (reversible) (EC 2.6.1.39, 2.6.1.57), encoded by ARO8.
- 2-oxoglutarate + L-tryptophan => indole-3-pyruvate + L-glutamate in the cytoplasm. tryptophan transaminase (EC 2.6.1.39, 2.6.1.57), encoded by ARO8.
- 3-(4-hydroxyphenyl)pyruvate + L-glutamate => 2-oxoglutarate + L-tyrosine in the cytoplasm. tyrosine transaminase (EC 2.6.1.39, 2.6.1.57), encoded by ARO8.
- 2-oxoglutarate + L-2-aminoadipate => 2-oxoadipic acid + L-glutamate in the cytoplasm. 2-aminoadipate transaminase (reversible) (EC 2.6.1.39, 2.6.1.57, 2.6.1.7), encoded by YER152C or ARO8 or BNA3.
- 2-oxoglutarate + L-tyrosine => 3-(4-hydroxyphenyl)pyruvate + L-glutamate in the cytoplasm. tyrosine transaminase (reversible) (EC 2.6.1.39, 2.6.1.57), encoded by ARO8.
- 2 acetyl-CoA => acetoacetyl-CoA + CoA in the cytoplasm. acetyl-CoA C-acetyltransferase (EC 2.3.1.9), encoded by ERG10.
- acetoacetyl-CoA + CoA => 2 acetyl-CoA in the cytoplasm. acetyl-CoA C-acetyltransferase (reversible) (EC 2.3.1.9), encoded by ERG10.
- 2 acetyl-CoA => acetoacetyl-CoA + CoA in the mitochondrion. acetyl-CoA C-acetyltransferase (EC 2.3.1.9), encoded by ERG10.
- acetoacetyl-CoA + CoA => 2 acetyl-CoA in the mitochondrion. acetyl-CoA C-acetyltransferase (reversible) (EC 2.3.1.9), encoded by ERG10.
- dihydrolipoamide + NAD => pmet_r_0505 in the mitochondrion. glycine-cleavage complex (lipoamide) (arm), encoded by (GCV3 and GCV1 and LPD1 and GCV2) or (KGD2 and LPD1 and KGD1).
- 3.0899e-07 prot_C5DBI9 [cytoplasm] + 3.0899e-07 prot_C5DEC3 [cytoplasm] + 3.0899e-07 prot_C5DFY8 [cytoplasm] + 3.0899e-07 prot_C5E278 [cytoplasm] + pmet_r_0505 [mitochondrion] => H+ [mitochondrion] + lipoamide [mitochondrion] + NADH [mitochondrion]. glycine-cleavage complex (lipoamide) (No1), encoded by GCV3 and GCV1 and LPD1 and GCV2.
- 2-oxoglutarate [mitochondrion] + H+ [mitochondrion] + lipoamide [mitochondrion] + 4.2801e-07 prot_C5DBI9 [cytoplasm] + 4.2801e-07 prot_C5DMI7 [cytoplasm] + 4.2801e-07 prot_C5DMW4 [cytoplasm] => CO2 [mitochondrion] + S(8)-succinyldihydrolipoamide [mitochondrion]. oxoglutarate dehydrogenase (lipoamide) (No1), encoded by KGD2 and LPD1 and KGD1.
- CoA [mitochondrion] + S(8)-succinyldihydrolipoamide [mitochondrion] + 3.0899e-07 prot_C5DBI9 [cytoplasm] + 3.0899e-07 prot_C5DMI7 [cytoplasm] + 3.0899e-07 prot_C5DMW4 [cytoplasm] => dihydrolipoamide [mitochondrion] + succinyl-CoA [mitochondrion]. oxoglutarate dehydrogenase (dihydrolipoamide S-succinyltransferase) (No1), encoded by KGD2 and LPD1 and KGD1.
- 3.0899e-07 prot_C5DBI9 [cytoplasm] + pmet_r_0505 [mitochondrion] + 3.0899e-07 prot_C5DMI7 [cytoplasm] + 3.0899e-07 prot_C5DMW4 [cytoplasm] => H+ [mitochondrion] + lipoamide [mitochondrion] + NADH [mitochondrion]. glycine-cleavage complex (lipoamide) (No2), encoded by KGD2 and LPD1 and KGD1.

Subsystem: Tryptophan metabolism